Pentose and glucuronate interconversions in Propionibacterium jensenii DSM 20535
Subsystem of AGORA2 Propionibacterium jensenii DSM 20535, a genome-scale metabolic model of Propionibacterium jensenii DSM 20535, version 2.01. It holds 7 reactions and 10 genes.
Reactions are grouped by the subsystem they have in other AGORA2 strains.

1. L-arabinitol:NADP oxidoreductase, EC 1.1.1.21
   L-arabinitol + NADP+ <=> L-arabinose + H+ + NADPH  (cytoplasm)
   Genes: g.207245.CDS.1553 or g.207245.CDS.636

2. L-arabinose isomerase, EC 5.3.1.4
   L-arabinose <=> L-Ribulose  (cytoplasm)
   Genes: g.207245.CDS.2446 or g.207245.CDS.112

3. ATP:D-ribulose-5-phosphate 1-phosphotransferase, EC 2.7.1.19
   ATP + D-ribulose 5-phosphate(2-) <=> ADP + H+ + D-Ribulose 1,5-bisphosphate  (cytoplasm)
   Genes: g.207245.CDS.608

4. L-ribulose-5-phosphate 3-epimerase
   L-Ribulose 5-phosphate <=> L-Xylulose 5-phosphate  (cytoplasm)
   Genes: g.207245.CDS.1395 or g.207245.CDS.2127

5. L-ribulose-phosphate 4-epimerase, EC 5.1.3.4
   L-Ribulose 5-phosphate <=> D-xylulose 5-phosphate(2-)  (cytoplasm)
   Genes: g.207245.CDS.1163

6. UDPglucoseNAD+ oxidoreductase, EC 1.1.1.22
   H2O + 2 NAD+ + UDPglucose <=> 3 H+ + 2 NADH + UDP-D-glucuronate  (cytoplasm)
   Genes: g.207245.CDS.1583

7. xylose isomerase, EC 5.3.1.5
   aldehydo-D-xylose <=> D-xylulose  (cytoplasm)
   Genes: g.207245.CDS.1851

Genes: g.207245.CDS.1553, g.207245.CDS.636, g.207245.CDS.2446, g.207245.CDS.112, g.207245.CDS.608, g.207245.CDS.1395, g.207245.CDS.2127, g.207245.CDS.1163, g.207245.CDS.1583, g.207245.CDS.1851